Organism: Rubellimicrobium mesophilum DSM 19309. Proteins placed by automatic annotation (unreviewed entries).

Sub-pathway: D-fructose 6-phosphate from N-acetylneuraminate
Step 3 of 5: N-acylglucosamine-6-phosphate 2-epimerase (EC 5.1.3.9); N-acylmannosamine kinase (EC 2.7.1.60). Genes: Rumeso_03481 (A0A017HMG5)
  an N-acyl-D-glucosamine 6-phosphate = an N-acyl-D-mannosamine 6-phosphate [RHEA:23932]
  an N-acyl-D-mannosamine + ATP = an N-acyl-D-mannosamine 6-phosphate + ADP + H(+) [RHEA:23832]

Pathway: N-acetylneuraminate degradation (amino-sugar metabolism) in Rubellimicrobium mesophilum DSM 19309.
